Wybutosine-tRNA(Phe) biosynthesis in Rhizophagus clarus

Class: tRNA modification. Proteins placed by automatic annotation (unreviewed entries).

Member: tRNA 4-demethylwyosine synthase (AdoMet-dependent) (EC 4.1.3.44). Genes: RclHR1_03580008 (A0A2Z6RSU7)
  N(1)-methylguanosine(37) in tRNA(Phe) + pyruvate + S-adenosyl-L-methionine = 4-demethylwyosine(37) in tRNA(Phe) + 5'-deoxyadenosine + L-methionine + CO2 + H2O [RHEA:36347]
